Clusters of the STRING functional association network
Organism: Paraburkholderia tropica

Mixed, incl. Non-homologous end-joining, and DEAD/H associated: SEJ84375.1, SEK01325.1, SEK01333.1, SEK01341.1, SEK01350.1, SEK04253.1, ku, SEK08095.1, SEK10471.1, SEK11454.1, ligD, SEK14034.1, SEK14175.1, SEK14141.1, SEK14147.1, SEK14149.1, SEK14570.1, SEK15388.1, SEK15678.1
Mixed, incl. Non-homologous end-joining, and DEAD/H associated: SEJ84375.1, SEK01325.1, SEK01333.1, SEK01341.1, SEK01350.1, SEK04253.1, ku, SEK08095.1, ligD, SEK14034.1, SEK14141.1, SEK15678.1
Non-homologous end-joining: SEJ84375.1, ku, SEK08095.1, ligD, SEK14034.1, SEK15678.1
Protein of unknown function DUF892, YciF-like, and Low affinity iron permease: SEK13997.1, SEK13999.1, SEK14001.1, SEK14003.1, SEK14004.1
Cell death, and MgtC family: SEI81234.1, SEJ51689.1, SEJ46649.1, SEJ46666.1, SEJ46685.1, SEJ93525.1, SEJ93535.1, SEK10968.1, SEK10969.1, SEK15385.1, SEK15386.1
MgtC family, and Response to pH: SEI81234.1, SEJ51689.1, SEK10968.1, SEK10969.1, SEK15385.1, SEK15386.1
Cell death: SEJ46649.1, SEJ46666.1, SEJ46685.1, SEJ93525.1, SEJ93535.1
Mixed, incl. PRC-barrel domain, and Cupin: SEI82185.1, SEI82215.1, SEJ41572.1, SEJ41596.1, SEJ46042.1, SEJ46068.1, SEJ53487.1, SEJ59810.1, SEJ59823.1, SEJ75752.1, SEJ85935.1, SEJ83187.1, SEJ83200.1, SEJ83216.1, SEJ83229.1, SEK07970.1, SEK07973.1, SEK09199.1, SEK09202.1, SEK14176.1, SEK14145.1
Mixed, incl. PRC-barrel domain, and Cupin: SEJ41572.1, SEJ41596.1, SEJ53487.1, SEJ59810.1, SEJ59823.1, SEJ75752.1, SEJ85935.1, SEJ83187.1, SEJ83200.1, SEJ83216.1, SEJ83229.1, SEK09199.1, SEK09202.1, SEK14176.1, SEK14145.1
Mixed, incl. PRC-barrel domain, and Protein of unknown function (DUF3563): SEJ41572.1, SEJ41596.1, SEJ53487.1, SEJ59810.1, SEJ59823.1, SEJ75752.1, SEJ85935.1, SEJ83187.1, SEK14176.1, SEK14145.1
PRC-barrel domain, and Helix_turn_helix, cAMP Regulatory protein: SEJ53487.1, SEJ85935.1, SEJ83187.1, SEK14176.1, SEK14145.1
Mixed, incl. Chloride channel, core, and Uncharacterized ACR, COG1993: SEJ03114.1, SEJ40503.1, SEJ53526.1, SEJ59000.1, SEJ59021.1, SEJ59040.1, SEJ59063.1, SEK02301.1, SEK02310.1, SEK02319.1, SEK02328.1, SEK02338.1, SEK02354.1, SEK06998.1, SEK07004.1, SEK07009.1, SEK07013.1, SEK07019.1, SEK07025.1, SEK07029.1, SEK07034.1, SEK09162.1, crcB, SEK15225.1, SEK15227.1
Mostly uncharacterized, incl. YheO-like, and Dipeptidase activity: SEJ03114.1, SEJ40503.1, SEJ53526.1, SEJ59000.1, SEJ59021.1, SEJ59040.1, SEJ59063.1, SEK02301.1, SEK02310.1, SEK02319.1, SEK02328.1, SEK02338.1, SEK02354.1, SEK15225.1, SEK15227.1
Mixed, incl. YheO-like, and Dipeptidase activity: SEJ03114.1, SEJ40503.1, SEJ53526.1, SEJ59063.1, SEK15225.1, SEK15227.1
Mixed, incl. Chloride channel, core, and Deaminase activity: SEK02301.1, SEK02310.1, SEK02319.1, SEK02328.1, SEK02338.1, SEK02354.1
Mixed, incl. Uncharacterized ACR, COG1993, and Chloride channel, core: SEK06998.1, SEK07004.1, SEK07009.1, SEK07013.1, SEK07019.1, SEK07025.1, SEK07029.1, SEK07034.1, SEK09162.1, crcB
Uncharacterized ACR, COG1993, and Fluoride transmembrane transport: SEK07019.1, SEK07025.1, SEK07029.1, SEK07034.1, crcB
LysR, substrate-binding: SEI82904.1, SEI83334.1, SEI89780.1, SEI89920.1, SEJ03182.1, SEJ00254.1, SEJ16894.1, SEJ39671.1, SEJ41771.1, SEJ33860.1, SEJ34050.1, SEJ49458.1, SEJ60474.1, SEJ57102.1, SEJ61512.1, SEJ58424.1, SEJ68928.1, SEJ69167.1, SEJ69704.1, SEJ67104.1, SEJ82524.1, SEJ83320.1, SEJ95127.1, SEK01920.1, SEK05185.1, SEK04662.1, SEK06671.1, SEK06809.1, SEK06861.1, SEK05862.1, SEK07559.1, SEK07899.1, SEK08726.1, SEK08978.1, SEK10926.1, SEK10966.1, SEK10483.1, SEK11516.1, SEK11958.1, SEK12680.1, SEK13736.1, SEK13827.1, SEK14542.1, SEK14688.1, SEK15125.1
LysR, substrate-binding: SEI83334.1, SEI89780.1, SEI89920.1, SEJ03182.1, SEJ16894.1, SEJ41771.1, SEJ33860.1, SEJ34050.1, SEJ49458.1, SEJ60474.1, SEJ57102.1, SEJ61512.1, SEJ58424.1, SEJ68928.1, SEJ69167.1, SEJ67104.1, SEJ82524.1, SEJ95127.1, SEK01920.1, SEK04662.1, SEK06809.1, SEK07559.1, SEK08726.1, SEK10926.1, SEK10966.1, SEK10483.1, SEK12680.1, SEK13736.1, SEK13827.1, SEK14688.1, SEK15125.1
LysR, substrate-binding: SEI83334.1, SEI89780.1, SEI89920.1, SEJ03182.1, SEJ16894.1, SEJ33860.1, SEJ49458.1, SEJ60474.1, SEJ57102.1, SEJ58424.1, SEJ68928.1, SEJ67104.1, SEJ95127.1, SEK06809.1, SEK07559.1, SEK08726.1, SEK10926.1, SEK10483.1, SEK12680.1, SEK13736.1, SEK15125.1
LysR, substrate-binding: SEI83334.1, SEI89920.1, SEJ03182.1, SEJ16894.1, SEJ60474.1, SEJ68928.1, SEJ67104.1, SEK06809.1, SEK08726.1, SEK10926.1, SEK13736.1
LysR, substrate-binding: SEI89920.1, SEJ03182.1, SEJ16894.1, SEJ68928.1, SEJ67104.1
LysR, substrate-binding: SEI89780.1, SEJ33860.1, SEJ49458.1, SEJ57102.1, SEJ58424.1, SEJ95127.1, SEK07559.1, SEK10483.1, SEK12680.1, SEK15125.1
Bacterial regulatory helix-turn-helix protein, lysR family: SEI89780.1, SEJ33860.1, SEJ57102.1, SEJ58424.1, SEK12680.1
LysR, substrate-binding: SEJ41771.1, SEJ34050.1, SEJ61512.1, SEJ69167.1, SEJ82524.1, SEK01920.1, SEK04662.1, SEK10966.1, SEK13827.1, SEK14688.1
LysR, substrate-binding: SEJ41771.1, SEJ61512.1, SEJ69167.1, SEK04662.1, SEK10966.1
LysR, substrate-binding: SEJ34050.1, SEJ82524.1, SEK01920.1, SEK13827.1, SEK14688.1
LysR substrate binding domain: SEI82904.1, SEJ00254.1, SEJ39671.1, SEJ69704.1, SEJ83320.1, SEK05185.1, SEK06671.1, SEK06861.1, SEK05862.1, SEK07899.1, SEK08978.1, SEK11516.1, SEK11958.1, SEK14542.1
Bacterial regulatory helix-turn-helix protein, lysR family: SEJ00254.1, SEK05185.1, SEK05862.1, SEK11958.1, SEK14542.1
Bacterial regulatory helix-turn-helix protein, lysR family: SEI82904.1, SEJ83320.1, SEK06671.1, SEK06861.1, SEK08978.1, SEK11516.1
LysR, substrate-binding: SEI82721.1, SEI79684.1, SEJ38799.1, SEJ59372.1, SEJ61130.1, SEJ61276.1, SEJ67182.1, SEJ93847.1, SEK06613.1, SEK08112.1, SEK08200.1, SEK09224.1, SEK08990.1, SEK12180.1, SEK12375.1, SEK12389.1, SEK14842.1
LysR, substrate-binding: SEI79684.1, SEJ38799.1, SEJ61130.1, SEJ61276.1, SEK06613.1, SEK08112.1, SEK09224.1, SEK08990.1, SEK12180.1, SEK12375.1, SEK14842.1
LysR, substrate-binding: SEJ61130.1, SEJ61276.1, SEK06613.1, SEK09224.1, SEK12180.1, SEK14842.1
LysR, substrate-binding: SEI79684.1, SEJ38799.1, SEK08112.1, SEK08990.1, SEK12375.1
HTH-type transcriptional regulator CysB, PBP2 domain, and LysR, substrate-binding: SEI82721.1, SEJ59372.1, SEJ67182.1, SEJ93847.1, SEK08200.1, SEK12389.1
Mixed, incl. Enoyl-CoA hydratase/isomerase, and Thiolase, C-terminal domain: SEI83105.1, SEI91016.1, SEI92539.1, SEI92566.1, SEI92596.1, SEI92627.1, SEI93590.1, SEI93655.1, SEI99193.1, SEI99817.1, SEJ08783.1, SEJ17159.1, SEJ18980.1, SEJ39530.1, SEJ46742.1, SEJ56804.1, SEJ67167.1, SEJ76564.1, SEJ76671.1, SEJ78449.1, SEJ84515.1, SEJ83665.1, SEJ83693.1, SEJ88514.1, SEJ96519.1, SEJ96529.1, SEJ96540.1, SEJ96550.1, SEJ96607.1, SEK01391.1, SEK06847.1, SEK07598.1, SEK07604.1, SEK07817.1, SEK09090.1, SEK09064.1, SEK10187.1, SEK10202.1, SEK11644.1, SEK11648.1, SEK11651.1, SEK11846.1, SEK14858.1, SEK15311.1, SEK15316.1, SEK15318.1, SEK15620.1, SEK15622.1
HTH-type transcriptional regulator BudR, PBP2 domain, and LysR, substrate-binding: SEJ17373.1, SEJ60574.1, SEJ99392.1, SEK01423.1, SEK12118.1
Mixed, incl. Enoyl-CoA hydratase/isomerase, and Thiolase, C-terminal domain: SEI83105.1, SEI91016.1, SEI92539.1, SEI92566.1, SEI92596.1, SEI92627.1, SEI93590.1, SEI93655.1, SEI99193.1, SEI99817.1, SEJ08783.1, SEJ17159.1, SEJ18980.1, SEJ39530.1, SEJ46742.1, SEJ56804.1, SEJ67167.1, SEJ76564.1, SEJ76671.1, SEJ78449.1, SEJ84515.1, SEJ83665.1, SEJ83693.1, SEJ88514.1, SEJ96607.1, SEK01391.1, SEK06847.1, SEK07598.1, SEK07817.1, SEK09090.1, SEK09064.1, SEK10187.1, SEK10202.1, SEK11648.1, SEK11651.1, SEK11846.1, SEK14858.1, SEK15311.1, SEK15316.1, SEK15318.1, SEK15620.1, SEK15622.1
Bacterial regulatory helix-turn-helix protein, lysR family: SEJ03386.1, SEJ65456.1, SEJ98644.1, SEK14789.1, SEK14859.1, SEK15456.1
Mixed, incl. Thiolase, C-terminal domain, and Enoyl-CoA hydratase/isomerase: SEI83105.1, SEI91016.1, SEI92539.1, SEI92566.1, SEI92596.1, SEI92627.1, SEI93590.1, SEI93655.1, SEI99193.1, SEI99817.1, SEJ08783.1, SEJ18980.1, SEJ39530.1, SEJ46742.1, SEJ56804.1, SEJ67167.1, SEJ78449.1, SEJ84515.1, SEJ83665.1, SEJ83693.1, SEJ88514.1, SEJ96607.1, SEK01391.1, SEK06847.1, SEK09090.1, SEK10187.1, SEK10202.1, SEK11648.1, SEK11651.1, SEK11846.1, SEK14858.1, SEK15311.1, SEK15316.1, SEK15318.1, SEK15620.1, SEK15622.1
